L-lysine biosynthesis via DAP pathway in Bacteroides oleiciplenus YIT 12058

Class: Amino-acid biosynthesis. Proteins placed by automatic annotation (unreviewed entries).

Sub-pathway: (S)-tetrahydrodipicolinate from L-aspartate
Step 1 of 4: aspartate kinase (EC 2.7.2.4). Genes: HMPREF9447_04795 (K9DT36)
  L-aspartate + ATP = 4-phospho-L-aspartate + ADP [RHEA:23776]
Step 1 of 4: aspartate kinase (EC 2.7.2.4); homoserine dehydrogenase (EC 1.1.1.3). Genes: HMPREF9447_04487 (K9EH42)
  L-aspartate + ATP = 4-phospho-L-aspartate + ADP [RHEA:23776]
  L-homoserine + NAD(+) = L-aspartate 4-semialdehyde + NADH + H(+) [RHEA:15757]
  L-homoserine + NADP(+) = L-aspartate 4-semialdehyde + NADPH + H(+) [RHEA:15761]
Step 2 of 4: aspartate-semialdehyde dehydrogenase (EC 1.2.1.11). Genes: asd (HMPREF9447_01973, K9EN03)
  L-aspartate 4-semialdehyde + phosphate + NADP(+) = 4-phospho-L-aspartate + NADPH + H(+) [RHEA:24284]
Step 3 of 4: 4-hydroxy-tetrahydrodipicolinate synthase (EC 4.3.3.7). Genes: dapA (HMPREF9447_00201, K9E5V5)
  L-aspartate 4-semialdehyde + pyruvate = (2S,4S)-4-hydroxy-2,3,4,5-tetrahydrodipicolinate + H2O + H(+) [RHEA:34171]

Sub-pathway: DL-2,6-diaminopimelate from (S)-tetrahydrodipicolinate
Step 1 of 1: diaminopimelate dehydrogenase (EC 1.4.1.16). Genes: HMPREF9447_03287 (K9DXX9)
  meso-2,6-diaminopimelate + NADP(+) + H2O = (S)-2-amino-6-oxoheptanedioate + NH4(+) + NADPH + H(+) [RHEA:13561]

Sub-pathway: LL-2,6-diaminopimelate from (S)-tetrahydrodipicolinate (aminotransferase route)
Step 1 of 1: LL-diaminopimelate aminotransferase (EC 2.6.1.83). Genes: dapL (HMPREF9447_00105, K9E753)
  (2S,6S)-2,6-diaminopimelate + 2-oxoglutarate = (S)-2,3,4,5-tetrahydrodipicolinate + L-glutamate + H2O + H(+) [RHEA:23988]

Sub-pathway: DL-2,6-diaminopimelate from LL-2,6-diaminopimelate
Step 1 of 1: diaminopimelate epimerase (EC 5.1.1.7). Genes: dapF (HMPREF9447_00106, K9E5N3)
  (2S,6S)-2,6-diaminopimelate = meso-2,6-diaminopimelate [RHEA:15393]

Sub-pathway: L-lysine from DL-2,6-diaminopimelate
Step 1 of 1: diaminopimelate decarboxylase (EC 4.1.1.20). Genes: lysA (HMPREF9447_04794, K9DUB3)
  meso-2,6-diaminopimelate + H(+) = L-lysine + CO2 [RHEA:15101]
